Organism: Aliikangiella coralliicola. Proteins placed by automatic annotation (unreviewed entries).

Sub-pathway: S-adenosylmethioninamine from S-adenosyl-L-methionine
Step 1 of 1: adenosylmethionine decarboxylase (EC 4.1.1.50). Genes: speD (FLL46_13520, A0A545UBJ5)
  S-adenosyl-L-methionine + H(+) = S-adenosyl 3-(methylsulfanyl)propylamine + CO2 [RHEA:15981]

Pathway: S-adenosylmethioninamine biosynthesis (amine and polyamine biosynthesis) in Aliikangiella coralliicola.
